Organism: Marinomonas arctica. Proteins placed by automatic annotation (unreviewed entries).

Sub-pathway: L-leucine from 3-methyl-2-oxobutanoate
Step 1 of 4: 2-isopropylmalate synthase (EC 2.3.3.13). Genes: leuA (IBG28_09455, A0A7H1JBD0)
  3-methyl-2-oxobutanoate + acetyl-CoA + H2O = (2S)-2-isopropylmalate + CoA + H(+) [RHEA:21524]
Step 2 of 4: 3-isopropylmalate dehydratase (EC 4.2.1.33). Genes: leuD (IBG28_10770, A0A7H1J169), leuC (IBG28_10775, A0A7H1J170)
  (2R,3S)-3-isopropylmalate = (2S)-2-isopropylmalate [RHEA:32287]
Step 3 of 4: 3-isopropylmalate dehydrogenase (EC 1.1.1.85). Genes: leuB (IBG28_10765, A0A7H1J168)
  (2R,3S)-3-isopropylmalate + NAD(+) = 4-methyl-2-oxopentanoate + CO2 + NADH [RHEA:32271]
Step 4 of 4: branched-chain-amino-acid transaminase (EC 2.6.1.42). Genes: IBG28_13775 (A0A7H1J2Q7)
  L-leucine + 2-oxoglutarate = 4-methyl-2-oxopentanoate + L-glutamate [RHEA:18321]
  L-valine + 2-oxoglutarate = 3-methyl-2-oxobutanoate + L-glutamate [RHEA:24813]
  L-isoleucine + 2-oxoglutarate = (S)-3-methyl-2-oxopentanoate + L-glutamate [RHEA:24801]

Pathway: L-leucine biosynthesis (amino-acid biosynthesis) in Marinomonas arctica.
